Organism: Caminicella sporogenes HV-G, genome GCF_030166575.1 (Clostridia); 4 of 11 orthologous groups of one pathway present.

- IlvH, Acetolactate synthase small subunit (COG0440; EC 2.2.1.6): QNI18_RS01320 (WP_242945064.1, 77 aa)
- IlvE, Branched-chain amino acid aminotransferase (COG0115; EC 2.6.1.42): QNI18_RS01315 (WP_284552970.1, 304 aa), QNI18_RS07535 (WP_284552098.1, 273 aa)
- AspB, Alanine aminotransferase (COG0436; EC 2.6.1.2): QNI18_RS02465 (WP_072968027.1, 395 aa), QNI18_RS04085 (WP_284553337.1, 410 aa), QNI18_RS05260 (WP_072968872.1, 394 aa), QNI18_RS10660 (WP_284552513.1, 397 aa)
- TyrB, Aromatic amino acid transferase (COG1448; EC 2.6.1.57): QNI18_RS03520 (WP_284553246.1, 415 aa)
Not found in this genome: IlvA (COG1171), IlvB (COG0028), IlvC (COG0059), IlvD (COG0129), LeuA (COG0119), LeuC (COG0065), LeuD (COG0066)

Pathway or system: Isoleucine, leucine, valine biosynthesis.
